Organism: Gracilibacillus oryzae. Proteins placed by automatic annotation (unreviewed entries).

Sub-pathway: N(1)-(5-phospho-D-ribosyl)glycinamide from 5-phospho-alpha-D-ribose 1-diphosphate
Step 1 of 2: amidophosphoribosyltransferase (EC 2.4.2.14). Genes: purF (F9U64_14645, A0A7C8KSU1)
  5-phospho-beta-D-ribosylamine + L-glutamate + diphosphate = 5-phospho-alpha-D-ribose 1-diphosphate + L-glutamine + H2O [RHEA:14905]
Step 2 of 2: phosphoribosylamine--glycine ligase (EC 6.3.4.13). Genes: purD (F9U64_14620, A0A7C8KQX4)
  5-phospho-beta-D-ribosylamine + glycine + ATP = N(1)-(5-phospho-beta-D-ribosyl)glycinamide + ADP + phosphate + H(+) [RHEA:17453]

Sub-pathway: N(2)-formyl-N(1)-(5-phospho-D-ribosyl)glycinamide from N(1)-(5-phospho-D-ribosyl)glycinamide (10-formyl THF route)
Step 1 of 1: phosphoribosylglycinamide formyltransferase 1 (EC 2.1.2.2). Genes: purN (F9U64_14635, A0A7C8GS65)
  N(1)-(5-phospho-beta-D-ribosyl)glycinamide + (6R)-10-formyltetrahydrofolate = N(2)-formyl-N(1)-(5-phospho-beta-D-ribosyl)glycinamide + (6S)-5,6,7,8-tetrahydrofolate + H(+) [RHEA:15053]

Sub-pathway: 5-amino-1-(5-phospho-D-ribosyl)imidazole from N(2)-formyl-N(1)-(5-phospho-D-ribosyl)glycinamide
Step 1 of 2: phosphoribosylformylglycinamidine synthase (EC 6.3.5.3). Genes: purL (F9U64_14650, A0A7C8KNY9), purS (F9U64_14660, A0A7C8KY45)
  N(2)-formyl-N(1)-(5-phospho-beta-D-ribosyl)glycinamide + L-glutamine + ATP + H2O = 2-formamido-N(1)-(5-O-phospho-beta-D-ribosyl)acetamidine + L-glutamate + ADP + phosphate + H(+) [RHEA:17129]
Step 1 of 2: phosphoribosylformylglycinamidine synthase (EC 6.3.5.3); glutaminase (EC 3.5.1.2). Genes: purQ (F9U64_14655, A0A7C8KTW2)
  N(2)-formyl-N(1)-(5-phospho-beta-D-ribosyl)glycinamide + L-glutamine + ATP + H2O = 2-formamido-N(1)-(5-O-phospho-beta-D-ribosyl)acetamidine + L-glutamate + ADP + phosphate + H(+) [RHEA:17129]
  L-glutamine + H2O = L-glutamate + NH4(+) [RHEA:15889]
Step 2 of 2: phosphoribosylformylglycinamidine cyclo-ligase (EC 6.3.3.1). Genes: purM (F9U64_14640, A0A7C8KP49)
  2-formamido-N(1)-(5-O-phospho-beta-D-ribosyl)acetamidine + ATP = 5-amino-1-(5-phospho-beta-D-ribosyl)imidazole + ADP + phosphate + H(+) [RHEA:23032]

Sub-pathway: 5-amino-1-(5-phospho-D-ribosyl)imidazole-4-carboxylate from 5-amino-1-(5-phospho-D-ribosyl)imidazole (N5-CAIR route)
Step 1 of 2: 5-(carboxyamino)imidazole ribonucleotide synthase (EC 6.3.4.18). Genes: purK (F9U64_14675, A0A7C8L600)
  5-amino-1-(5-phospho-beta-D-ribosyl)imidazole + hydrogencarbonate + ATP = 5-carboxyamino-1-(5-phospho-D-ribosyl)imidazole + ADP + phosphate + 2 H(+) [RHEA:19317]
Step 2 of 2: 5-(carboxyamino)imidazole ribonucleotide mutase (EC 5.4.99.18). Genes: purE (F9U64_14680, A0A7C8GRT5)
  5-carboxyamino-1-(5-phospho-D-ribosyl)imidazole + H(+) = 5-amino-1-(5-phospho-D-ribosyl)imidazole-4-carboxylate [RHEA:13193]

Sub-pathway: 5-amino-1-(5-phospho-D-ribosyl)imidazole-4-carboxamide from 5-amino-1-(5-phospho-D-ribosyl)imidazole-4-carboxylate
Step 1 of 2: phosphoribosylaminoimidazolesuccinocarboxamide synthase (EC 6.3.2.6). Genes: purC (F9U64_14665, A0A7C8KX82)
  5-amino-1-(5-phospho-D-ribosyl)imidazole-4-carboxylate + L-aspartate + ATP = (2S)-2-[5-amino-1-(5-phospho-beta-D-ribosyl)imidazole-4-carboxamido]succinate + ADP + phosphate + 2 H(+) [RHEA:22628]
Step 2 of 2: adenylosuccinate lyase (EC 4.3.2.2). Genes: purB (F9U64_14670, A0A7C8L2H1)
  N(6)-(1,2-dicarboxyethyl)-AMP = fumarate + AMP [RHEA:16853]
  (2S)-2-[5-amino-1-(5-phospho-beta-D-ribosyl)imidazole-4-carboxamido]succinate = 5-amino-1-(5-phospho-beta-D-ribosyl)imidazole-4-carboxamide + fumarate [RHEA:23920]

Sub-pathway: formate from 10-formyl-5,6,7,8-tetrahydrofolate
Step 1 of 1: formyltetrahydrofolate deformylase (EC 3.5.1.10). Genes: purU (F9U64_08870, A0A7C8GUG8)
  (6R)-10-formyltetrahydrofolate + H2O = (6S)-5,6,7,8-tetrahydrofolate + formate + H(+) [RHEA:19833]

Pathway: IMP biosynthesis via de novo pathway (purine metabolism) in Gracilibacillus oryzae.
